Organism: Mus musculus
Source: Rat Genome Database disease ontology annotations
Evidence codes: ISO sequence orthology

Genes annotated directly (1):
- Cnot3 (CCR4-NOT transcription complex, subunit 3): ISO from OMIM; ISO from ClinVar PMID:17576681

Disease: Intellectual Developmental Disorder with Speech Delay, Autism, and Dysmorphic Facies
Identifier: DOID:9008787
Synonyms: IDDSADF
Parent terms: is a intellectual disability; is a autistic disorder; is a Facies; is a Language Development Disorders
